# Protein export - Aspergillus chevalieri
KEGG pathway ache03060
Organism: Aspergillus chevalieri (Eukaryotes > Fungi > Ascomycetes > Eurotiomycetes)
Derived from the reference map by orthology, which does not show that the pathway is active here.
Only part of this genome's gene assignments is listed here.
Class: Genetic Information Processing > Folding, sorting and degradation

The protein export is the active transport of proteins from the cytoplasm to the exterior of the cell, or to the periplasmic compartment in Gram-negative bacteria. The sec dependent pathway is the general protein export system that transports newly synthesized proteins into or across the cell membrane. The translocation channel is formed from a conserved trimeric membrane protein complex, called the Sec61/SecY complex. The twin-arginine translocation (Tat) pathway is another protein transport system that transports folded proteins in bacteria, archaea, and chloroplasts. Many Tat systems comprise three functionally different membrane proteins, TatA, TatB, and TatC, but TatA and TatE seem to have overlapping functions, with TatA having by far the more important role.

## Genes
* GET3 (ACHE_21108S): Golgi to ER traffic-related protein [K01551; EC 7.3.2.7, 7.3.-.-]
* SEC65 (ACHE_30077A): signal recognition particle subunit SRP19 [K03105]
* SRP54 (ACHE_60803S): signal recognition particle [K03106; EC 3.6.5.4]
* SRP72 (ACHE_21209A): signal recognition particle subunit SRP72 [K03108]
* OXA1 (ACHE_60851S): YidC/Oxa1 family membrane protein insertase [K03217]
* SSS1 (ACHE_70388S): protein transport protein SEC61 subunit gamma and related proteins [K07342]
* SBH1 (ACHE_11672A): protein transport protein SEC61 subunit beta [K09481]
* KAR2 (ACHE_80434S): ATPase with role in protein import into the ER [K09490; EC 5.6.1.10]
* SEC63 (ACHE_30597S): translocation protein SEC63 [K09540]
* ACHE_41312S: uncharacterized protein [K09647; EC 3.4.21.-]
* ACHE_20147S: uncharacterized protein [K09648; EC 3.4.21.-]
* SEC61 (ACHE_21373A): protein transport protein SEC61 subunit alpha [K10956]
* SEC62 (ACHE_40838S): translocation protein SEC62 [K12275]
* ACHE_11206S: uncharacterized protein [K12946; EC 3.4.-.-]
* SEC11 (ACHE_20238S): signal peptidase complex catalytic subunit [K13280; EC 3.4.21.89]
* ACHE_80264S: uncharacterized protein [K13280; EC 3.4.21.89]
* ACHE_30889A: uncharacterized protein [K16365]
* GET1 (ACHE_20544S): tail-anchored protein insertion receptor [K22384]
* ACHE_50247A: uncharacterized protein [K23387]
* ACHE_51118A: uncharacterized protein [K23388]
